One subsystem of EMBL GEMs Neoasaia chiangmaiensis NBRC 101099, a genome-scale metabolic model of Neoasaia chiangmaiensis NBRC 101099: 102 reactions and 36 genes.
The model file names no subsystems; reactions are grouped by the subsystem or pathway that their identifiers have in BiGG, VMH, KEGG or MetaCyc, so a group may be only a fragment of its pathway.

1. 3-oxoacyl-[acyl-carrier-protein] reductase (n-C4:0), EC 1.1.1.100
   Acetoacetyl-ACP + H+ + NADPH <=> (3R)-3-Hydroxyacyl-[acyl-carrier protein] + NADP+  (cytosol)
   Genes: WP_077805951.1 or WP_077806138.1 or WP_077807160.1 or WP_077807736.1 or WP_077807855.1

2. 3-hydroxyacyl-[acyl-carrier-protein] dehydratase (n-C4:0), EC 4.2.1.58
   (3R)-3-Hydroxyacyl-[acyl-carrier protein] => But-2-enoyl-[acyl-carrier protein] + H2O  (cytosol)
   Genes: WP_077808476.1

3. Enoyl-[acyl-carrier-protein] reductase (NADH) (n-C4:0), EC 2.3.1.-
   But-2-enoyl-[acyl-carrier protein] + H+ + NADH => Butyryl-ACP (n-C4:0ACP) + NAD+  (cytosol)
   Genes: WP_077806238.1

4. 3-oxoacyl-[acyl-carrier-protein] synthase (n-C6:0), EC 2.3.1.86
   Butyryl-ACP (n-C4:0ACP) + H+ + Malonyl-[acyl-carrier protein] => 3-Oxohexanoyl-[acyl-carrier protein] + Acyl carrier protein + CO2  (cytosol)
   Genes: WP_077805721.1 or WP_077806260.1 or WP_077807856.1

5. 3-oxoacyl-[acyl-carrier-protein] reductase (n-C6:0), EC 2.3.1.86
   3-Oxohexanoyl-[acyl-carrier protein] + H+ + NADPH <=> (R)-3-Hydroxyhexanoyl-[acyl-carrier protein] + NADP+  (cytosol)
   Genes: WP_077805951.1 or WP_077806138.1 or WP_077807160.1 or WP_077807736.1 or WP_077807855.1

6. 3-hydroxyacyl-[acyl-carrier-protein] dehydratase (n-C6:0), EC 4.2.1.59
   (R)-3-Hydroxyhexanoyl-[acyl-carrier protein] => H2O + Trans-Hex-2-enoyl-[acyl-carrier protein]  (cytosol)
   Genes: WP_077808476.1

7. Enoyl-[acyl-carrier-protein] reductase (NADH) (n-C6:0), EC 2.3.1.-
   H+ + NADH + Trans-Hex-2-enoyl-[acyl-carrier protein] => Hexanoyl-ACP (n-C6:0ACP) + NAD+  (cytosol)
   Genes: WP_077806238.1

8. 3-oxoacyl-[acyl-carrier-protein] synthase (n-C8:0), EC 2.3.1.86
   H+ + Hexanoyl-ACP (n-C6:0ACP) + Malonyl-[acyl-carrier protein] => 3-Oxooctanoyl-[acyl-carrier protein] + Acyl carrier protein + CO2  (cytosol)
   Genes: WP_077805721.1 or WP_077806260.1 or WP_077807856.1

9. 3-oxoacyl-[acyl-carrier-protein] reductase (n-C8:0), EC 2.3.1.86
   3-Oxooctanoyl-[acyl-carrier protein] + H+ + NADPH <=> (R)-3-Hydroxyoctanoyl-[acyl-carrier protein] + NADP+  (cytosol)
   Genes: WP_077805951.1 or WP_077806138.1 or WP_077807160.1 or WP_077807736.1 or WP_077807855.1

10. 3-hydroxyacyl-[acyl-carrier-protein] dehydratase (n-C8:0), EC 4.2.1.59
   (R)-3-Hydroxyoctanoyl-[acyl-carrier protein] => H2O + Trans-Oct-2-enoyl-[acyl-carrier protein]  (cytosol)
   Genes: WP_077808476.1

11. Enoyl-[acyl-carrier-protein] reductase (NADH) (n-C8:0), EC 2.3.1.-
   H+ + NADH + Trans-Oct-2-enoyl-[acyl-carrier protein] => NAD+ + Octanoyl-ACP (n-C8:0ACP)  (cytosol)
   Genes: WP_077806238.1

12. 3-oxoacyl-[acyl-carrier-protein] synthase (n-C10:0), EC 2.3.1.86
   H+ + Malonyl-[acyl-carrier protein] + Octanoyl-ACP (n-C8:0ACP) => 3-Oxodecanoyl-[acyl-carrier protein] + Acyl carrier protein + CO2  (cytosol)
   Genes: WP_077805721.1 or WP_077806260.1 or WP_077807856.1

13. 3-oxoacyl-[acyl-carrier-protein] reductase (n-C10:0), EC 2.3.1.86
   3-Oxodecanoyl-[acyl-carrier protein] + H+ + NADPH <=> (R)-3-Hydroxydecanoyl-[acyl-carrier protein] + NADP+  (cytosol)
   Genes: WP_077805951.1 or WP_077806138.1 or WP_077807160.1 or WP_077807736.1 or WP_077807855.1

14. 3-hydroxyacyl-[acyl-carrier-protein] dehydratase (n-C10:0), EC 4.2.1.59
   (R)-3-Hydroxydecanoyl-[acyl-carrier protein] => H2O + Trans-Dec-2-enoyl-[acyl-carrier protein]  (cytosol)
   Genes: WP_077808476.1

15. Enoyl-[acyl-carrier-protein] reductase (NADH) (n-C10:0), EC 2.3.1.-
   H+ + NADH + Trans-Dec-2-enoyl-[acyl-carrier protein] => Decanoyl-ACP (n-C10:0ACP) + NAD+  (cytosol)
   Genes: WP_077806238.1

16. 3-oxoacyl-[acyl-carrier-protein] synthase (n-C12:0), EC 2.3.1.86
   Decanoyl-ACP (n-C10:0ACP) + H+ + Malonyl-[acyl-carrier protein] => 3-Oxododecanoyl-[acyl-carrier protein] + Acyl carrier protein + CO2  (cytosol)
   Genes: WP_077805721.1 or WP_077806260.1 or WP_077807856.1

17. 3-oxoacyl-[acyl-carrier-protein] reductase (n-C12:0), EC 2.3.1.86
   3-Oxododecanoyl-[acyl-carrier protein] + H+ + NADPH <=> (R)-3-Hydroxydodecanoyl-[acyl-carrier protein] + NADP+  (cytosol)
   Genes: WP_077805951.1 or WP_077806138.1 or WP_077807160.1 or WP_077807736.1 or WP_077807855.1

18. 3-hydroxyacyl-[acyl-carrier-protein] dehydratase (n-C12:0), EC 4.2.1.59
   (R)-3-Hydroxydodecanoyl-[acyl-carrier protein] => H2O + Trans-Dodec-2-enoyl-[acyl-carrier protein]  (cytosol)
   Genes: WP_077808476.1

19. Enoyl-[acyl-carrier-protein] reductase (NADH) (n-C12:0), EC 2.3.1.-
   H+ + NADH + Trans-Dodec-2-enoyl-[acyl-carrier protein] => Dodecanoyl-ACP (n-C12:0ACP) + NAD+  (cytosol)
   Genes: WP_077806238.1

20. 3-oxoacyl-[acyl-carrier-protein] synthase (n-C14:0), EC 2.3.1.86
   Dodecanoyl-ACP (n-C12:0ACP) + H+ + Malonyl-[acyl-carrier protein] => 3-Oxotetradecanoyl-[acyl-carrier protein] + Acyl carrier protein + CO2  (cytosol)
   Genes: WP_077805721.1 or WP_077806260.1 or WP_077807856.1

21. 3-oxoacyl-[acyl-carrier-protein] reductase (n-C14:0), EC 2.3.1.86
   3-Oxotetradecanoyl-[acyl-carrier protein] + H+ + NADPH <=> (R)-3-Hydroxytetradecanoyl-[acyl-carrier protein] + NADP+  (cytosol)
   Genes: WP_077805951.1 or WP_077806138.1 or WP_077807160.1 or WP_077807736.1 or WP_077807855.1

22. 3-hydroxyacyl-[acyl-carrier-protein] dehydratase (n-C14:0), EC 4.2.1.59
   (R)-3-Hydroxytetradecanoyl-[acyl-carrier protein] => H2O + Trans-Tetradec-2-enoyl-[acyl-carrier protein]  (cytosol)
   Genes: WP_077808476.1

23. Enoyl-[acyl-carrier-protein] reductase (NADH) (n-C14:0), EC 2.3.1.-
   H+ + NADH + Trans-Tetradec-2-enoyl-[acyl-carrier protein] => Myristoyl-ACP (n-C14:0ACP) + NAD+  (cytosol)
   Genes: WP_077806238.1

24. 3-oxoacyl-[acyl-carrier-protein] synthase (n-C16:0), EC 2.3.1.86
   H+ + Malonyl-[acyl-carrier protein] + Myristoyl-ACP (n-C14:0ACP) => 3-Oxohexadecanoyl-[acyl-carrier protein] + Acyl carrier protein + CO2  (cytosol)
   Genes: WP_077805721.1 or WP_077806260.1 or WP_077807856.1

25. 3-oxoacyl-[acyl-carrier-protein] reductase (n-C16:0), EC 2.3.1.86
   3-Oxohexadecanoyl-[acyl-carrier protein] + H+ + NADPH <=> R-3-hydroxypalmitoyl-[acyl-carrier protein] + NADP+  (cytosol)
   Genes: WP_077805951.1 or WP_077806138.1 or WP_077807160.1 or WP_077807736.1 or WP_077807855.1

26. 3-hydroxyacyl-[acyl-carrier-protein] dehydratase (n-C16:0), EC 4.2.1.59
   R-3-hydroxypalmitoyl-[acyl-carrier protein] => H2O + Trans-Hexadec-2-enoyl-[acyl-carrier protein]  (cytosol)
   Genes: WP_077808476.1

27. Enoyl-[acyl-carrier-protein] reductase (NADH) (n-C16:0), EC 1.3.1.9
   H+ + NADH + Trans-Hexadec-2-enoyl-[acyl-carrier protein] => NAD+ + Palmitoyl-ACP (n-C16:0ACP)  (cytosol)
   Genes: WP_077806238.1

28. 3-oxoacyl-[acyl-carrier-protein] synthase (n-C18:0), EC 2.3.1.41
   H+ + Malonyl-[acyl-carrier protein] + Palmitoyl-ACP (n-C16:0ACP) => 3-Oxooctadecanoyl-[acyl-carrier protein] + Acyl carrier protein + CO2  (cytosol)
   Genes: WP_077805721.1 or WP_077806260.1 or WP_077807856.1

29. 3-oxoacyl-[acyl-carrier-protein] reductase (n-C18:0), EC 1.1.1.100
   3-Oxooctadecanoyl-[acyl-carrier protein] + H+ + NADPH <=> (R)-3-Hydroxyoctadecanoyl-[acyl-carrier protein] + NADP+  (cytosol)
   Genes: WP_077805951.1 or WP_077806138.1 or WP_077807160.1 or WP_077807736.1 or WP_077807855.1

30. 3-hydroxyacyl-[acyl-carrier-protein] dehydratase (n-C18:0), EC 4.2.1.61
   (R)-3-Hydroxyoctadecanoyl-[acyl-carrier protein] => H2O + Trans-octadec-2-enoyl-[acyl-carrier protein]  (cytosol)
   Genes: WP_077808476.1

31. Enoyl-[acyl-carrier-protein] reductase (NADH) (n-C18:0), EC 1.3.1.9
   H+ + NADH + Trans-octadec-2-enoyl-[acyl-carrier protein] => NAD+ + Octadecanoyl-ACP (n-C18:0ACP)  (cytosol)
   Genes: WP_077806238.1

32. Enoyl-[acyl-carrier-protein] reductase (NADPH) (n-C18:0), EC 1.3.1.10
   H+ + NADPH + Trans-octadec-2-enoyl-[acyl-carrier protein] => NADP+ + Octadecanoyl-ACP (n-C18:0ACP)  (cytosol)
   Genes: WP_077806238.1

33. Acyl-[acyl-carrier-protein] synthetase (n-C14:0), EC 6.2.1.20
   Acyl carrier protein + ATP + Tetradecanoate (n-C14:0) => AMP + Myristoyl-ACP (n-C14:0ACP) + Diphosphate  (cytosol)

34. Acyl-[acyl-carrier-protein] synthetase  (n-C14:1), EC 6.2.1.20
   Acyl carrier protein + ATP + Tetradecenoate (n-C14:1) => AMP + Diphosphate + Cis-tetradec-7-enoyl-[acyl-carrier protein] (n-C14:1)  (cytosol)

35. 3-oxoacyl-[acyl-carrier-protein] synthase (n-C16:1), EC 2.3.1.41
   H+ + Malonyl-[acyl-carrier protein] + Cis-tetradec-7-enoyl-[acyl-carrier protein] (n-C14:1) => 3-oxo-cis-palm-9-eoyl-[acyl-carrier protein] + Acyl carrier protein + CO2  (cytosol)
   Genes: WP_077805721.1 or WP_077806260.1 or WP_077807856.1

36. 3-oxoacyl-[acyl-carrier-protein] reductase (n-C16:1), EC 1.1.1.100
   3-oxo-cis-palm-9-eoyl-[acyl-carrier protein] + H+ + NADPH => (R)-3-hydroxy-cis-palm-9-eoyl-[acyl-carrier protein] + NADP+  (cytosol)
   Genes: WP_077805951.1 or WP_077806138.1 or WP_077807160.1 or WP_077807736.1 or WP_077807855.1

37. 3-hydroxyacyl-[acyl-carrier-protein] dehydratase (n-C16:1), EC 4.2.1.61
   (R)-3-hydroxy-cis-palm-9-eoyl-[acyl-carrier protein] => H2O + Trans-3-cis-9-palmitoleoyl-[acyl-carrier protein]  (cytosol)
   Genes: WP_077808476.1

38. Enoyl-[acyl-carrier-protein] reductase (NADH) (n-C16:1), EC 1.3.1.9
   H+ + NADH + Trans-3-cis-9-palmitoleoyl-[acyl-carrier protein] => Cis-hexadec-9-enoyl-[acyl-carrier protein] (n-C16:1) + NAD+  (cytosol)
   Genes: WP_077806238.1

39. 3-oxoacyl-[acyl-carrier-protein] synthase (n-C18:1), EC 2.3.1.179
   H+ + Cis-hexadec-9-enoyl-[acyl-carrier protein] (n-C16:1) + Malonyl-[acyl-carrier protein] => 3-oxo-cis-vacc-11-enoyl-[acyl-carrier protein] + Acyl carrier protein + CO2  (cytosol)
   Genes: WP_077805721.1 or WP_077806260.1 or WP_077807856.1

40. 3-oxoacyl-[acyl-carrier-protein] reductase (n-C18:1), EC 1.1.1.100
   3-oxo-cis-vacc-11-enoyl-[acyl-carrier protein] + H+ + NADPH => (R)-3-hydroxy-cis-vacc-11-enoyl-[acyl-carrier protein] + NADP+  (cytosol)
   Genes: WP_077805951.1 or WP_077806138.1 or WP_077807160.1 or WP_077807736.1 or WP_077807855.1

41. 3-hydroxyacyl-[acyl-carrier-protein] dehydratase (n-C18:1), EC 4.2.1.61
   (R)-3-hydroxy-cis-vacc-11-enoyl-[acyl-carrier protein] => H2O + Trans-3-cis-11-vacceoyl-[acyl-carrier protein]  (cytosol)
   Genes: WP_077808476.1

42. Enoyl-[acyl-carrier-protein] reductase (NADH) (n-C18:1), EC 1.3.1.9
   H+ + NADH + Trans-3-cis-11-vacceoyl-[acyl-carrier protein] => NAD+ + Cis-octadec-11-enoyl-[acyl-carrier protein] (n-C18:1)  (cytosol)
   Genes: WP_077806238.1

43. Enoyl-[acyl-carrier-protein] reductase (NADPH) (n-C18:1), EC 1.3.1.10
   H+ + NADPH + Trans-3-cis-11-vacceoyl-[acyl-carrier protein] => NADP+ + Cis-octadec-11-enoyl-[acyl-carrier protein] (n-C18:1)  (cytosol)
   Genes: WP_077806238.1

44. Acyl-[acyl-carrier-protein] synthetase  (n-C16:0), EC 6.2.1.20
   Acyl carrier protein + ATP + Hexadecanoate (n-C16:0) => AMP + Palmitoyl-ACP (n-C16:0ACP) + Diphosphate  (cytosol)

45. Acyl-[acyl-carrier-protein] synthetase  (n-C16:1)
   Acyl carrier protein + ATP + Hexadecenoate (n-C16:1) => AMP + Cis-hexadec-9-enoyl-[acyl-carrier protein] (n-C16:1) + Diphosphate  (cytosol)

46. Acyl-[acyl-carrier-protein] synthetase  (n-C18:0), EC 6.2.1.20
   Acyl carrier protein + ATP + Octadecanoate (n-C18:0) => AMP + Octadecanoyl-ACP (n-C18:0ACP) + Diphosphate  (cytosol)

47. Acyl-[acyl-carrier-protein] synthetase  (n-C12:0), EC 6.2.1.
   Acyl carrier protein + ATP + Dodecanoate (n-C12:0) => AMP + Dodecanoyl-ACP (n-C12:0ACP) + Diphosphate  (cytosol)

48. Enoyl-[acyl-carrier-protein] reductase (NADPH) (n-C16:1), EC 1.3.1.10
   H+ + NADPH + Trans-3-cis-9-palmitoleoyl-[acyl-carrier protein] => Cis-hexadec-9-enoyl-[acyl-carrier protein] (n-C16:1) + NADP+  (cytosol)
   Genes: WP_077806238.1

49. Enoyl-[acyl-carrier-protein] reductase (NADPH) (n-C16:0), EC 1.3.1.10
   H+ + NADPH + Trans-Hexadec-2-enoyl-[acyl-carrier protein] => NADP+ + Palmitoyl-ACP (n-C16:0ACP)  (cytosol)
   Genes: WP_077806238.1

50. Enoyl-[acyl-carrier-protein] reductase (NADPH) (n-C14:0), EC 2.3.1.86
   H+ + NADPH + Trans-Tetradec-2-enoyl-[acyl-carrier protein] => Myristoyl-ACP (n-C14:0ACP) + NADP+  (cytosol)
   Genes: WP_077806238.1

51. Enoyl-[acyl-carrier-protein] reductase (NADPH) (n-C12:0), EC 2.3.1.86
   H+ + NADPH + Trans-Dodec-2-enoyl-[acyl-carrier protein] => Dodecanoyl-ACP (n-C12:0ACP) + NADP+  (cytosol)
   Genes: WP_077806238.1

52. Enoyl-[acyl-carrier-protein] reductase (NADPH) (n-C10:0), EC 2.3.1.86
   H+ + NADPH + Trans-Dec-2-enoyl-[acyl-carrier protein] => Decanoyl-ACP (n-C10:0ACP) + NADP+  (cytosol)
   Genes: WP_077806238.1

53. Trans-2-decenoyl-ACP isomerase
   Trans-Dec-2-enoyl-[acyl-carrier protein] <=> Cis-dec-3-enoyl-[acyl-carrier protein] (n-C10:1)  (cytosol)
   Genes: WP_077808476.1

54. 3-oxoacyl-[acyl-carrier-protein] synthase (n-C12:1), EC 2.3.1.41
   Cis-dec-3-enoyl-[acyl-carrier protein] (n-C10:1) + H+ + Malonyl-[acyl-carrier protein] => 3-oxo-cis-dodec-5-enoyl-[acyl-carrier protein] + Acyl carrier protein + CO2  (cytosol)
   Genes: WP_077805721.1 or WP_077806260.1 or WP_077807856.1

55. 3-oxoacyl-[acyl-carrier-protein] reductase (n-C12:1), EC 1.1.1.100
   3-oxo-cis-dodec-5-enoyl-[acyl-carrier protein] + H+ + NADPH => (R)-3-hydroxy-cis-dodec-5-enoyl-[acyl-carrier protein] + NADP+  (cytosol)
   Genes: WP_077805951.1 or WP_077806138.1 or WP_077807160.1 or WP_077807736.1 or WP_077807855.1

56. 3-hydroxyacyl-[acyl-carrier-protein] dehydratase (n-C12:1), EC 4.2.1.61
   (R)-3-hydroxy-cis-dodec-5-enoyl-[acyl-carrier protein] => H2O + Trans-3-cis-5-dodecenoyl-[acyl-carrier protein]  (cytosol)
   Genes: WP_077808476.1

57. Enoyl-[acyl-carrier-protein] reductase (NADH) (n-C12:1), EC 1.3.1.9
   H+ + NADH + Trans-3-cis-5-dodecenoyl-[acyl-carrier protein] => Cis-dodec-5-enoyl-[acyl-carrier protein] (n-C12:1) + NAD+  (cytosol)
   Genes: WP_077806238.1

58. 3-oxoacyl-[acyl-carrier-protein] synthase (n-C14:1), EC 2.3.1.41
   Cis-dodec-5-enoyl-[acyl-carrier protein] (n-C12:1) + H+ + Malonyl-[acyl-carrier protein] => 3-oxo-cis-myristol-7-eoyl-[acyl-carrier protein] + Acyl carrier protein + CO2  (cytosol)
   Genes: WP_077805721.1 or WP_077806260.1 or WP_077807856.1

59. 3-oxoacyl-[acyl-carrier-protein] reductase (n-C14:1), EC 1.1.1.100
   3-oxo-cis-myristol-7-eoyl-[acyl-carrier protein] + H+ + NADPH => (R)-3-hydroxy-cis-myristol-7-eoyl-[acyl-carrier protein] + NADP+  (cytosol)
   Genes: WP_077805951.1 or WP_077806138.1 or WP_077807160.1 or WP_077807736.1 or WP_077807855.1

60. 3-hydroxyacyl-[acyl-carrier-protein] dehydratase (n-C14:1), EC 4.2.1.61
   (R)-3-hydroxy-cis-myristol-7-eoyl-[acyl-carrier protein] => H2O + Trans-3-cis-7-myristoleoyl-[acyl-carrier protein]  (cytosol)
   Genes: WP_077808476.1

61. Enoyl-[acyl-carrier-protein] reductase (NADH) (n-C14:1), EC 1.3.1.9
   H+ + NADH + Trans-3-cis-7-myristoleoyl-[acyl-carrier protein] => NAD+ + Cis-tetradec-7-enoyl-[acyl-carrier protein] (n-C14:1)  (cytosol)
   Genes: WP_077806238.1

62. Enoyl-[acyl-carrier-protein] reductase (NADPH) (n-C14:1), EC 1.3.1.10
   H+ + NADPH + Trans-3-cis-7-myristoleoyl-[acyl-carrier protein] => NADP+ + Cis-tetradec-7-enoyl-[acyl-carrier protein] (n-C14:1)  (cytosol)
   Genes: WP_077806238.1

63. Enoyl-[acyl-carrier-protein] reductase (NADPH) (n-C12:1), EC 1.3.1.10
   H+ + NADPH + Trans-3-cis-5-dodecenoyl-[acyl-carrier protein] => Cis-dodec-5-enoyl-[acyl-carrier protein] (n-C12:1) + NADP+  (cytosol)
   Genes: WP_077806238.1

64. Enoyl-[acyl-carrier-protein] reductase (NADPH) (n-C8:0), EC 2.3.1.86
   H+ + NADPH + Trans-Oct-2-enoyl-[acyl-carrier protein] => NADP+ + Octanoyl-ACP (n-C8:0ACP)  (cytosol)
   Genes: WP_077806238.1

65. Enoyl-[acyl-carrier-protein] reductase (NADPH) (n-C6:0), EC 2.3.1.86
   H+ + NADPH + Trans-Hex-2-enoyl-[acyl-carrier protein] => Hexanoyl-ACP (n-C6:0ACP) + NADP+  (cytosol)
   Genes: WP_077806238.1

66. Enoyl-[acyl-carrier-protein] reductase (NADPH) (n-C4:0), EC 2.3.1.86
   But-2-enoyl-[acyl-carrier protein] + H+ + NADPH => Butyryl-ACP (n-C4:0ACP) + NADP+  (cytosol)
   Genes: WP_077806238.1

67. D-alanine-D-alanine ligase (reversible), EC 6.3.2.4
   2 D-Alanine + ATP <=> ADP + D-Alanyl-D-alanine + H+ + Phosphate  (cytosol)
   Genes: WP_077808571.1

68. UDP-N-acetylmuramoyl-L-alanyl-D-glutamyl-meso-2,6-diaminopimeloyl-D-alanyl-D-alanine synthetase, EC 6.3.2.10
   D-Alanyl-D-alanine + ATP + UDP-N-acetylmuramoyl-L-alanyl-D-gamma-glutamyl-meso-2,6-diaminopimelate => ADP + H+ + Phosphate + UDP-N-acetylmuramoyl-L-alanyl-D-glutamyl-meso-2,6-diaminopimeloyl-D-alanyl-D-alanine  (cytosol)
   Genes: WP_077807946.1

69. Phospho-N-acetylmuramoyl-pentapeptide-transferase (meso-2,6-diaminopimelate), EC 2.7.8.13
   Undecaprenyl phosphate + UDP-N-acetylmuramoyl-L-alanyl-D-glutamyl-meso-2,6-diaminopimeloyl-D-alanyl-D-alanine => Undecaprenyl-diphospho-N-acetylmuramoyl-L-alanyl-D-glutamyl-meso-2,6-diaminopimeloyl-D-alanyl-D-alanine + UMP  (cytosol)
   Genes: WP_077807945.1

70. UDP-N-acetylglucosamine-N-acetylmuramyl-(pentapeptide)pyrophosphoryl-undecaprenol N-acetylglucosamine transferase, EC 2.4.1.227
   UDP-N-acetyl-D-glucosamine + Undecaprenyl-diphospho-N-acetylmuramoyl-L-alanyl-D-glutamyl-meso-2,6-diaminopimeloyl-D-alanyl-D-alanine => H+ + Undecaprenyl-diphospho-N-acetylmuramoyl-(N-acetylglucosamine)-L-ala-D-glu-meso-2,6-diaminopimeloyl-D-ala-D-ala + UDP  (cytosol)
   Genes: WP_077807942.1

71. Fatty-acid-CoA thioesterase (tetradecanoate), EC 3.1.2.2
   H2O + Tetradecanoyl-CoA (n-C14:0CoA) => CoA + H+ + Tetradecanoate (n-C14:0)  (cytosol)

72. Fatty-acid-CoA thioesterase (octadecanoate), EC 3.1.2.2
   H2O + Stearoyl-CoA (n-C18:0CoA) => CoA + H+ + Octadecanoate (n-C18:0)  (cytosol)

73. Fatty-acid-CoA thioesterase (octadecenoate)
   H2O + Octadecenoyl-CoA (n-C18:1CoA) => CoA + H+ + Octadecenoate (n-C18:1)  (cytosol)

74. Fatty-acid-CoA thioesterase (octanoate)
   H2O + Octanoyl-CoA (n-C8:0CoA) => CoA + H+ + Octanoate (n-C8:0)  (cytosol)

75. Fatty-acid-CoA ligase (tetradecenoate transport via vectoral Co-A coupling)
   ATP [cytosol] + CoA [cytosol] + H+ [periplasm] + Tetradecenoate (n-C14:1) [periplasm] => AMP [cytosol] + H+ [cytosol] + Diphosphate [cytosol] + Tetradecenoyl-CoA (n-C14:1CoA) [cytosol]

76. Fatty-acid-CoA thioesterase (tetradecenoate)
   H2O + Tetradecenoyl-CoA (n-C14:1CoA) => CoA + H+ + Tetradecenoate (n-C14:1)  (cytosol)

77. Fatty-acid-CoA ligase (hexadecenoate transport via vectoral Co-A coupling)
   ATP [cytosol] + CoA [cytosol] + H+ [periplasm] + Hexadecenoate (n-C16:1) [periplasm] => AMP [cytosol] + H+ [cytosol] + Hexadecenoyl-CoA (n-C16:1CoA) [cytosol] + Diphosphate [cytosol]

78. Fatty-acid-CoA thioesterase (hexadecenoate)
   H2O + Hexadecenoyl-CoA (n-C16:1CoA) => CoA + H+ + Hexadecenoate (n-C16:1)  (cytosol)

79. Glucosamine-1-phosphate N-acetyltransferase, EC 2.3.1.157
   Acetyl-CoA + D-Glucosamine 1-phosphate => N-Acetyl-D-glucosamine 1-phosphate + CoA + H+  (cytosol)
   Genes: WP_077808285.1

80. UDP-N-acetylglucosamine diphosphorylase, EC 2.7.7.23
   N-Acetyl-D-glucosamine 1-phosphate + H+ + UTP => Diphosphate + UDP-N-acetyl-D-glucosamine  (cytosol)
   Genes: WP_077808285.1

81. UDP-N-acetylglucosamine 1-carboxyvinyltransferase, EC 2.5.1.7
   Phosphoenolpyruvate + UDP-N-acetyl-D-glucosamine => Phosphate + UDP-N-acetyl-3-O-(1-carboxyvinyl)-D-glucosamine  (cytosol)
   Genes: WP_077807997.1

82. UDP-N-acetylenolpyruvoylglucosamine reductase, EC 1.3.1.98
   H+ + NADPH + UDP-N-acetyl-3-O-(1-carboxyvinyl)-D-glucosamine => NADP+ + UDP-N-acetylmuramate  (cytosol)
   Genes: WP_077807940.1

83. UDP-N-acetylmuramoyl-L-alanine synthetase, EC 6.3.2.8
   L-Alanine + ATP + UDP-N-acetylmuramate => ADP + H+ + Phosphate + UDP-N-acetylmuramoyl-L-alanine  (cytosol)
   Genes: WP_077807941.1

84. UDP-N-acetylmuramoyl-L-alanyl-D-glutamate synthetase, EC 6.3.2.9
   ATP + D-Glutamate + UDP-N-acetylmuramoyl-L-alanine => ADP + H+ + Phosphate + UDP-N-acetylmuramoyl-L-alanyl-D-glutamate  (cytosol)
   Genes: WP_077807944.1

85. UDP-N-acetylmuramoyl-L-alanyl-D-glutamyl-meso-2,6-diaminopimelate synthetase, EC 6.3.2.13
   Meso-2,6-Diaminoheptanedioate + ATP + UDP-N-acetylmuramoyl-L-alanyl-D-glutamate => ADP + H+ + Phosphate + UDP-N-acetylmuramoyl-L-alanyl-D-gamma-glutamyl-meso-2,6-diaminopimelate  (cytosol)
   Genes: WP_077807947.1

86. Glucose-1-phosphate thymidylyltransferase, EC 2.7.7.24
   DTTP + D-Glucose 1-phosphate + H+ => DTDPglucose + Diphosphate  (cytosol)
   Genes: WP_077806999.1

87. DTDPglucose 4,6-dehydratase, EC 4.2.1.46
   DTDPglucose => DTDP-4-dehydro-6-deoxy-D-glucose + H2O  (cytosol)
   Genes: WP_077806430.1 or WP_077807000.1

88. DTDP-4-dehydrorhamnose 3,5-epimerase, EC 5.1.3.13
   DTDP-4-dehydro-6-deoxy-D-glucose => DTDP-4-dehydro-6-deoxy-L-mannose  (cytosol)
   Genes: WP_077806998.1

89. DTDP-4-dehydrorhamnose reductase, EC 1.1.1.133
   DTDP-4-dehydro-6-deoxy-L-mannose + H+ + NADPH => DTDP-L-rhamnose + NADP+  (cytosol)
   Genes: WP_077806997.1

90. UTP-glucose-1-phosphate uridylyltransferase (irreversible), EC 2.7.7.9
   D-Glucose 1-phosphate + H+ + UTP => Diphosphate + UDPglucose  (cytosol)
   Genes: WP_077805989.1

91. Glutamine-fructose-6-phosphate transaminase, EC 2.6.1.16
   D-Fructose 6-phosphate + L-Glutamine => D-Glucosamine 6-phosphate + L-Glutamate  (cytosol)
   Genes: WP_077806022.1 or WP_077808360.1

92. Phosphoglucosamine mutase, EC 5.4.2.10
   D-Glucosamine 1-phosphate <=> D-Glucosamine 6-phosphate  (cytosol)
   Genes: WP_077806860.1 or WP_077808341.1

93. Glutamate racemase, EC 5.1.1.3
   D-Glutamate <=> L-Glutamate  (cytosol)
   Genes: WP_077806232.1

94. Murein D,D-carboxypeptidase (murein5px4p) (periplasm), EC 3.4.16.4
   H2O + Two disacharide linked murein units, pentapeptide crosslinked tetrapeptide (A2pm->D-ala) (middle of chain) => D-Alanine + Two disacharide linked murein units, tetrapeptide corsslinked tetrapeptide (A2pm->D-ala) (middle of chain)  (extracellular space)
   Genes: WP_077808595.1

95. Murein D,D-carboxypeptidase (murein5px4px4p) (periplasm), EC 3.4.16.4
   H2O + Three disacharide linked murein units (pentapeptide crosslinked tetrapeptide (A2pm->D-ala) tetrapeptide corsslinked tetrapeptide (A2pm->D-ala)) (middle of chain) => D-Alanine + Three disacharide linked murein units (tetrapeptide crosslinked tetrapeptide (A2pm->D-ala) & tetrapeptide corsslinked tetrapeptide (A2pm->D-ala)) (middle of chain)  (extracellular space)
   Genes: WP_077808595.1

96. Murein D,D-carboxypeptidase (murein5p5p) (periplasm), EC 3.4.16.4
   H2O + Two linked disacharide pentapeptide murein units (uncrosslinked, middle of chain) => D-Alanine + Two linked disacharide pentapeptide and tetrapeptide murein units (uncrosslinked, middle of chain)  (extracellular space)
   Genes: WP_077808595.1

97. Murein D,D-carboxypeptidase (murein5p4p) (periplasm), EC 3.4.16.4
   H2O + Two linked disacharide pentapeptide and tetrapeptide murein units (uncrosslinked, middle of chain) => D-Alanine + Two linked disacharide tetrapeptide murein units (uncrosslinked, middle of chain)  (extracellular space)
   Genes: WP_077808595.1

98. Murein D,D-carboxypeptidase (murein5p3p) (periplasm), EC 3.4.16.4
   H2O + Two linked disacharide pentapeptide and tripeptide murein units (uncrosslinked, middle of chain) => D-Alanine + Two linked disacharide tetrapeptide and tripeptide murein units (uncrosslinked, middle of chain)  (extracellular space)
   Genes: WP_077808595.1

99. Myo-inositol 1-phosphatase, EC 3.1.3.25
   H2O + 1D-myo-Inositol 1-phosphate => Myo-Inositol + Phosphate  (cytosol)
   Genes: WP_077807958.1 or WP_077808073.1

100. Undecaprenyl-diphosphatase
   H2O + Undecaprenyl diphosphate => H+ + Phosphate + Undecaprenyl phosphate  (cytosol)
   Genes: WP_077806005.1

101. GDP-mannose phyrophosphatase, EC 3.6.1.21
   GDP-D-mannose + H2O => GMP + 2 H+ + D-Mannose 1-phosphate  (cytosol)

102. Mannose-1-phosphate guanylyltransferase (GDP), EC 2.7.7.22
   GDP + H+ + D-Mannose 1-phosphate => GDP-D-mannose + Phosphate  (cytosol)
   Genes: WP_077807407.1

Subsystem: Cell Envelope Biosynthesis